UMP biosynthesis via salvage pathway in Pseudoxanthomonas spadix BD-a59

Class: Pyrimidine metabolism. Proteins placed by automatic annotation (unreviewed entries).

Sub-pathway: UMP from uracil
Step 1 of 1: uracil phosphoribosyltransferase (EC 2.4.2.9). Genes: upp (DSC_06375, G7URP8)
  UMP + diphosphate = 5-phospho-alpha-D-ribose 1-diphosphate + uracil [RHEA:13017]
